Pathway: Galactose metabolism - Neurospora tetrasperma
KEGG pathway nte00052
Organism: Neurospora tetrasperma (Eukaryotes > Fungi > Ascomycetes > Sordariomycetes)
The steps and any description are KEGG's general ones. This genome's genes are matched to them by orthology.
Class: Metabolism > Carbohydrate metabolism

Galactose degradation, Leloir pathway, galactose => alpha-D-glucose-1P (module M00632, complete in this genome)
(1) D-Galactose <=> alpha-D-Galactose (R10619, EC 5.1.3.3). Catalysed by aldose 1-epimerase: NEUTE1DRAFT_102663 (NEUTE1DRAFT102663), NEUTE1DRAFT_122853 (NEUTE1DRAFT122853), NEUTE1DRAFT_66801 (NEUTE1DRAFT66801).
(2) alpha-D-Galactose => alpha-D-Galactose 1-phosphate. ATP + alpha-D-Galactose <=> ADP + alpha-D-Galactose 1-phosphate (R01092, EC 2.7.1.6). Catalysed by galactokinase: NEUTE1DRAFT_61114 (NEUTE1DRAFT61114).
(3) alpha-D-Galactose 1-phosphate + UDP-glucose <=> UDP-alpha-D-galactose + D-Glucose 1-phosphate. UDP-glucose + alpha-D-Galactose 1-phosphate <=> D-Glucose 1-phosphate + UDP-alpha-D-galactose (R00955, EC 2.7.7.12). Catalysed by UDPglucose--hexose-1-phosphate uridylyltransferase: NEUTE1DRAFT_79331 (NEUTE1DRAFT79331).
(4) UDP-alpha-D-galactose <=> UDP-glucose. UDP-glucose <=> UDP-alpha-D-galactose (R00291, EC 5.1.3.2). Catalysed by UDP-glucose 4-epimerase: NEUTE1DRAFT_128768 (NEUTE1DRAFT128768), NEUTE1DRAFT_132202 (NEUTE1DRAFT132202).

Further reactions
* UDP-alpha-D-galactose <=> UDP-alpha-D-galactofuranose (R00505, EC 5.4.99.9). Catalysed by UDP-galactopyranose mutase: NEUTE1DRAFT_130521 (NEUTE1DRAFT130521).
* D-Tagatose 6-phosphate <=> D-Tagatose 1,6-bisphosphate. D-Tagatose 6-phosphate + ATP <=> D-Tagatose 1,6-bisphosphate + ADP (R03236, EC 2.7.1.11). Catalysed by 6-phosphofructokinase 1: NEUTE1DRAFT_52541 (NEUTE1DRAFT52541).
* D-Tagatose 6-phosphate <=> D-Tagatose 1,6-bisphosphate. CTP + D-Tagatose 6-phosphate <=> CDP + D-Tagatose 1,6-bisphosphate (R03237, EC 2.7.1.11). Catalysed by 6-phosphofructokinase 1: NEUTE1DRAFT_52541.
* D-Tagatose 6-phosphate <=> D-Tagatose 1,6-bisphosphate. UTP + D-Tagatose 6-phosphate <=> UDP + D-Tagatose 1,6-bisphosphate (R03238, EC 2.7.1.11). Catalysed by 6-phosphofructokinase 1: NEUTE1DRAFT_52541.
* D-Tagatose 6-phosphate <=> D-Tagatose 1,6-bisphosphate. ITP + D-Tagatose 6-phosphate <=> IDP + D-Tagatose 1,6-bisphosphate (R03239, EC 2.7.1.11). Catalysed by 6-phosphofructokinase 1: NEUTE1DRAFT_52541.
* D-Galactose => D-Galactonate. D-Galactose + Oxygen + H2O <=> D-Galactonate + Hydrogen peroxide (R01098, EC 1.1.3.9). Catalysed by galactose oxidase: NEUTE1DRAFT_71845 (NEUTE1DRAFT71845).
* Lactose => alpha-D-Glucose + D-Galactose. Lactose + H2O <=> alpha-D-Glucose + D-Galactose (R01678, EC 3.2.1.23). Catalysed by beta-galactosidase: NEUTE1DRAFT_148971 (NEUTE1DRAFT148971), NEUTE1DRAFT_89933 (NEUTE1DRAFT89933).
* alpha-D-Glucose <=> alpha-D-Glucose 6-phosphate. ATP + alpha-D-Glucose <=> ADP + alpha-D-Glucose 6-phosphate (R01786, EC 2.7.1.1). Catalysed by hexokinase: NEUTE1DRAFT_119084 (NEUTE1DRAFT119084), NEUTE1DRAFT_126829 (NEUTE1DRAFT126829), NEUTE1DRAFT_87040 (NEUTE1DRAFT87040).
* Galactan => D-Galactose. Galactan + H2O <=> D-Galactose + Galactan (R01105, EC 3.2.1.23). Catalysed by beta-galactosidase: NEUTE1DRAFT_148971, NEUTE1DRAFT_89933.
* Sucrose => D-Glucose + D-Fructose. Sucrose + H2O <=> D-Fructose + D-Glucose (R00801, EC 3.2.1.10, 3.2.1.20). Catalysed by oligo-1,6-glucosidase: NEUTE1DRAFT_38613 (NEUTE1DRAFT38613); alpha-glucosidase: NEUTE1DRAFT_129372 (NEUTE1DRAFT129372), NEUTE1DRAFT_139259 (NEUTE1DRAFT139259), NEUTE1DRAFT_77521 (NEUTE1DRAFT77521), NEUTE1DRAFT_92039 (NEUTE1DRAFT92039).
* D-Glucose 1-phosphate <=> UDP-glucose. UTP + D-Glucose 1-phosphate <=> Diphosphate + UDP-glucose (R00289, EC 2.7.7.9). Catalysed by UTP--glucose-1-phosphate uridylyltransferase: NEUTE1DRAFT_119280 (NEUTE1DRAFT119280).
* D-Glucose 1-phosphate <=> alpha-D-Glucose 6-phosphate (R00959, EC 5.4.2.2). Catalysed by phosphoglucomutase: NEUTE1DRAFT_118962 (NEUTE1DRAFT118962).

Modules complete in this genome
* Galactose degradation, Leloir pathway, galactose => alpha-D-glucose-1P (M00632)
* UDP-Gal biosynthesis, Gal => UDP-Gal (M00554)
* UDP-Galf biosynthesis, UDP-Glc => UDP-Galf (M01004)
